Clusters of the STRING functional association network
Organism: Glycine max

E3 ubiquitin-protein ligase PUB22/23/24-like, and Kinesin-associated protein (KAP): A0A0R0EWX1, A0A0R0H3F3, GMYABBY14, A0A0R0IZS9, A0A0R0J092, LOC100794488, A0A0R0KJN7, C6T559_SOYBN, I1J7N4_SOYBN, I1JCP2_SOYBN, I1JHU5_SOYBN, I1JQ94_SOYBN, I1JQ95_SOYBN, I1JRU8_SOYBN, I1K6D1_SOYBN, I1KJ87_SOYBN, I1KKF3_SOYBN, I1L423_SOYBN, I1L9K7_SOYBN, I1LEJ9_SOYBN, I1LMA2_SOYBN, I1LRL5_SOYBN, I1LU00_SOYBN, I1LU01_SOYBN, I1M491_SOYBN, I1M492_SOYBN, I1MBT5_SOYBN, I1MNE6_SOYBN, I1NAU2_SOYBN, I1NAU9_SOYBN, I1NCF7_SOYBN, K7K4C9_SOYBN, K7K9K8_SOYBN, K7KPI2_SOYBN, K7LNF7_SOYBN
Mixed, incl. Respiratory burst, and Kinesin-associated protein (KAP): A0A0R0H3F3, A0A0R0KJN7, I1J7N4_SOYBN, I1JCP2_SOYBN, I1JHU5_SOYBN, I1JQ95_SOYBN, I1JRU8_SOYBN, I1KJ87_SOYBN, I1L423_SOYBN, I1LEJ9_SOYBN, I1M491_SOYBN, I1M492_SOYBN, I1MBT5_SOYBN, I1MNE6_SOYBN, I1NAU2_SOYBN, I1NCF7_SOYBN, K7K4C9_SOYBN, K7LNF7_SOYBN
Kinesin-associated protein (KAP), and E3 ubiquitin-protein ligase PUB22/23/24-like: A0A0R0H3F3, I1JCP2_SOYBN, I1JRU8_SOYBN, I1KJ87_SOYBN, I1L423_SOYBN, I1M492_SOYBN, I1MBT5_SOYBN, I1MNE6_SOYBN, I1NCF7_SOYBN, K7K4C9_SOYBN, K7LNF7_SOYBN
Mixed, incl. Kinesin-associated protein (KAP), and Respiratory burst: A0A0R0H3F3, I1JRU8_SOYBN, I1L423_SOYBN, I1MNE6_SOYBN, I1NCF7_SOYBN, K7LNF7_SOYBN
Respiratory burst, and Armadillo/beta-catenin-like repeat: A0A0R0KJN7, I1J7N4_SOYBN, I1JQ95_SOYBN, I1LEJ9_SOYBN, I1NAU2_SOYBN
Mixed, incl. Domain of unknown function (DUF4792), and E3 ubiquitin-protein ligase PUB22/23/24-like: A0A0R0EWX1, GMYABBY14, A0A0R0IZS9, A0A0R0J092, LOC100794488, C6T559_SOYBN, I1JQ94_SOYBN, I1KKF3_SOYBN, I1LRL5_SOYBN, I1LU00_SOYBN, K7K9K8_SOYBN
Mixed, incl. Domain of unknown function (DUF4792), and HMG-box domain: GMYABBY14, LOC100794488, I1KKF3_SOYBN, I1LRL5_SOYBN, I1LU00_SOYBN, K7K9K8_SOYBN
E3 ubiquitin-protein ligase PUB22/23/24-like, and Branched-chain amino acid transmembrane transporter activity: A0A0R0EIG5, I1JBX6_SOYBN, I1KBK0_SOYBN, K7KLG1_SOYBN, K7KR67_SOYBN, K7LBJ4_SOYBN
Mixed, incl. Branched-chain amino acid transmembrane transporter activity, and PHAF1/Protein broad-minded: A0A0R0F6N4, A0A0R0GIS2, LOC100794595, A0A0R0L428, LOC100781434, A0A0R0LK12, I1JE03_SOYBN, I1JU01_SOYBN, I1K8F2_SOYBN, I1KN06_SOYBN, I1MD28_SOYBN, I1MJX6_SOYBN, I1MX72_SOYBN, K7KPI3_SOYBN, K7KZG6_SOYBN, K7LN25_SOYBN, K7MBH5_SOYBN, K7MLX2_SOYBN, K7N0R7_SOYBN
PHAF1/Protein broad-minded, and Branched-chain amino acid transmembrane transporter activity: A0A0R0F6N4, A0A0R0GIS2, LOC100794595, LOC100781434, I1K8F2_SOYBN, I1MD28_SOYBN, K7KZG6_SOYBN
Thiamine transport, and ACT domain-containing protein ACR1-12: A0A0R0L428, A0A0R0LK12, I1KN06_SOYBN, K7LN25_SOYBN, K7MLX2_SOYBN
Mixed, incl. Gamma interferon inducible lysosomal thiol reductase (GILT), and IQ domain-containing protein IQM: GLYMA_U040200, LOC100815031, A0A0R0EYL4, A0A0R0G6C4, A0A0R0GEW9, A0A0R0GJK6, LOC100779146, A0A0R0IZ12, LOC106799437, A0A0R0J475, LOC102661199, A0A0R0JHP6, A0A0R0JR23, A0A368UI84, I1J6N8_SOYBN, I1JF20_SOYBN, I1JH94_SOYBN, I1JL84_SOYBN, I1JT50_SOYBN, I1JW03_SOYBN, I1K1L7_SOYBN, I1K8X9_SOYBN, I1K8Y0_SOYBN, I1KAD3_SOYBN, I1L018_SOYBN, I1L1K1_SOYBN, I1L6Z5_SOYBN, I1L8E5_SOYBN, BZIP21, I1LWS3_SOYBN, I1M2D0_SOYBN, I1M5A7_SOYBN, I1M9K9_SOYBN, I1MB75_SOYBN, I1MFQ4_SOYBN, I1MWQ0_SOYBN, I1MXW8_SOYBN, I1MY15_SOYBN, I1NIK5_SOYBN, K7K3G0_SOYBN, K7KCY6_SOYBN, K7KFF3_SOYBN, K7KFV7_SOYBN, K7KKA5_SOYBN, K7KWI6_SOYBN, K7KX11_SOYBN, K7KYX2_SOYBN, K7L1Y1_SOYBN, K7L7K7_SOYBN, K7L8Z6_SOYBN, K7L9A2_SOYBN, K7LXC7_SOYBN, K7M780_SOYBN, K7MLX6_SOYBN, K7MR57_SOYBN, K7MTM8_SOYBN, K7MTT7_SOYBN, K7MVX7_SOYBN, K7MYH5_SOYBN
Gamma interferon inducible lysosomal thiol reductase (GILT), and Armadillo: GLYMA_U040200, A0A0R0EYL4, A0A0R0GJK6, LOC106799437, LOC102661199, A0A0R0JHP6, A0A0R0JR23, A0A368UI84, I1JF20_SOYBN, I1JH94_SOYBN, I1JL84_SOYBN, I1JW03_SOYBN, I1K1L7_SOYBN, I1L8E5_SOYBN, I1M2D0_SOYBN, I1MB75_SOYBN, I1MXW8_SOYBN, I1NIK5_SOYBN, K7K3G0_SOYBN, K7KCY6_SOYBN, K7KFF3_SOYBN, K7KFV7_SOYBN, K7KKA5_SOYBN, K7KWI6_SOYBN, K7KX11_SOYBN, K7L1Y1_SOYBN, K7L8Z6_SOYBN, K7L9A2_SOYBN, K7LXC7_SOYBN, K7M780_SOYBN, K7MLX6_SOYBN, K7MR57_SOYBN, K7MTM8_SOYBN
Gamma interferon inducible lysosomal thiol reductase (GILT), and Armadillo: GLYMA_U040200, A0A0R0GJK6, LOC106799437, LOC102661199, A0A0R0JHP6, A0A0R0JR23, A0A368UI84, I1JF20_SOYBN, I1JH94_SOYBN, I1JL84_SOYBN, I1JW03_SOYBN, I1K1L7_SOYBN, I1M2D0_SOYBN, I1MB75_SOYBN, I1NIK5_SOYBN, K7K3G0_SOYBN, K7KCY6_SOYBN, K7KKA5_SOYBN, K7KWI6_SOYBN, K7KX11_SOYBN, K7L1Y1_SOYBN, K7L8Z6_SOYBN, K7L9A2_SOYBN, K7LXC7_SOYBN, K7M780_SOYBN, K7MLX6_SOYBN, K7MR57_SOYBN, K7MTM8_SOYBN
Mixed, incl. Gamma interferon inducible lysosomal thiol reductase (GILT), and Central cylinder: GLYMA_U040200, A0A0R0GJK6, LOC106799437, LOC102661199, A0A0R0JR23, A0A368UI84, I1JH94_SOYBN, I1JL84_SOYBN, I1JW03_SOYBN, I1K1L7_SOYBN, I1M2D0_SOYBN, I1MB75_SOYBN, I1NIK5_SOYBN, K7K3G0_SOYBN, K7KCY6_SOYBN, K7KKA5_SOYBN, K7KWI6_SOYBN, K7KX11_SOYBN, K7L1Y1_SOYBN, K7LXC7_SOYBN, K7MLX6_SOYBN, K7MR57_SOYBN, K7MTM8_SOYBN
Mixed, incl. Gamma interferon inducible lysosomal thiol reductase (GILT), and Central cylinder: GLYMA_U040200, A0A0R0GJK6, LOC102661199, A0A368UI84, I1JH94_SOYBN, I1JL84_SOYBN, I1JW03_SOYBN, I1K1L7_SOYBN, I1M2D0_SOYBN, I1MB75_SOYBN, I1NIK5_SOYBN, K7K3G0_SOYBN, K7KCY6_SOYBN, K7KKA5_SOYBN, K7KWI6_SOYBN, K7L1Y1_SOYBN, K7LXC7_SOYBN, K7MTM8_SOYBN
Gamma interferon inducible lysosomal thiol reductase (GILT), and Armadillo: GLYMA_U040200, A0A0R0GJK6, LOC102661199, A0A368UI84, I1JL84_SOYBN, I1JW03_SOYBN, I1NIK5_SOYBN, K7K3G0_SOYBN, K7KKA5_SOYBN, K7KWI6_SOYBN, K7L1Y1_SOYBN, K7MTM8_SOYBN
Gamma interferon inducible lysosomal thiol reductase (GILT), and Hsp20/alpha crystallin family: LOC102661199, I1JW03_SOYBN, K7K3G0_SOYBN, K7KKA5_SOYBN, K7KWI6_SOYBN, K7MTM8_SOYBN
Mixed, incl. Central cylinder, and Gamma interferon inducible lysosomal thiol reductase (GILT): I1JH94_SOYBN, I1K1L7_SOYBN, I1M2D0_SOYBN, I1MB75_SOYBN, K7KCY6_SOYBN, K7LXC7_SOYBN
Mixed, incl. IQ domain-containing protein IQM, and Protein of unknown function (DUF642): LOC100815031, A0A0R0G6C4, A0A0R0GEW9, LOC100779146, A0A0R0IZ12, A0A0R0J475, I1J6N8_SOYBN, I1JT50_SOYBN, I1K8X9_SOYBN, I1K8Y0_SOYBN, I1KAD3_SOYBN, I1L018_SOYBN, I1L1K1_SOYBN, I1L6Z5_SOYBN, BZIP21, I1LWS3_SOYBN, I1M5A7_SOYBN, I1M9K9_SOYBN, I1MFQ4_SOYBN, I1MWQ0_SOYBN, I1MY15_SOYBN, K7KYX2_SOYBN, K7L7K7_SOYBN, K7MTT7_SOYBN, K7MVX7_SOYBN, K7MYH5_SOYBN
IQ domain-containing protein IQM, and WD40-like beta propeller: LOC100815031, A0A0R0J475, I1J6N8_SOYBN, I1KAD3_SOYBN, I1L1K1_SOYBN, I1LWS3_SOYBN, I1M5A7_SOYBN, K7KYX2_SOYBN, K7L7K7_SOYBN, K7MVX7_SOYBN
Mixed, incl. WD40-like beta propeller: LOC100815031, A0A0R0J475, I1J6N8_SOYBN, I1KAD3_SOYBN, I1LWS3_SOYBN
Mixed, incl. Borealin, C-terminal, and Protein of unknown function (DUF642): A0A0R0GEW9, LOC100779146, A0A0R0IZ12, I1K8X9_SOYBN, I1K8Y0_SOYBN, I1L018_SOYBN, I1L6Z5_SOYBN, I1MFQ4_SOYBN, K7MTT7_SOYBN, K7MYH5_SOYBN
Uncharacterized: I1L018_SOYBN, I1L6Z5_SOYBN, I1MFQ4_SOYBN, K7MTT7_SOYBN, K7MYH5_SOYBN
Mixed, incl. Methyladenine glycosylase, and LURP-one-related: A0A0R0E6F7, A0A0R0F7U7, LOC100801567, LOC100785982, LOC102667548, A0A0R0JBZ7, C6T7L6_SOYBN, C6TJL1_SOYBN, C6TKE8_SOYBN, C6TLN1_SOYBN, HIR4, I1J4V3_SOYBN, I1J6K9_SOYBN, I1J7T7_SOYBN, I1JAA0_SOYBN, I1JEL0_SOYBN, I1JGP7_SOYBN, I1JKR2_SOYBN, I1JQI7_SOYBN, I1JTD2_SOYBN, I1K158_SOYBN, I1K447_SOYBN, I1K7T9_SOYBN, I1KBT9_SOYBN, I1KGT2_SOYBN, I1KPF9_SOYBN, I1L1Q7_SOYBN, I1LGC5_SOYBN, I1LJ44_SOYBN, I1LP52_SOYBN, I1LU96_SOYBN, I1LVS8_SOYBN, I1LY66_SOYBN, I1M4N9_SOYBN, I1MT24_SOYBN, I1MT95_SOYBN, I1NB27_SOYBN, K7K3Q5_SOYBN, BZIP108, K7KI25_SOYBN, K7KWJ8_SOYBN, MYB73, K7LLF6_SOYBN, K7LLF7_SOYBN, K7LZ80_SOYBN, K7M1N5_SOYBN, K7M5P8_SOYBN, K7MC44_SOYBN, K7MNL7_SOYBN, K7N395_SOYBN, K7N396_SOYBN
Mixed, incl. LURP-one-related, and Beta-glucanase: A0A0R0E6F7, A0A0R0F7U7, LOC100801567, LOC100785982, A0A0R0JBZ7, C6T7L6_SOYBN, C6TLN1_SOYBN, I1JAA0_SOYBN, I1K158_SOYBN, I1K447_SOYBN, I1KPF9_SOYBN, I1L1Q7_SOYBN, I1LGC5_SOYBN, I1LU96_SOYBN, I1LVS8_SOYBN, I1LY66_SOYBN, I1M4N9_SOYBN, I1MT95_SOYBN, BZIP108, K7KI25_SOYBN, MYB73, K7LLF6_SOYBN, K7LLF7_SOYBN, K7M1N5_SOYBN, K7M5P8_SOYBN, K7MC44_SOYBN, K7MNL7_SOYBN, K7N395_SOYBN, K7N396_SOYBN
Mixed, incl. Beta-glucanase, and Domain of unknown function DUF1664: A0A0R0E6F7, LOC100801567, LOC100785982, C6T7L6_SOYBN, I1K158_SOYBN, I1K447_SOYBN, I1LU96_SOYBN, I1LVS8_SOYBN, I1M4N9_SOYBN, I1MT95_SOYBN, BZIP108, K7KI25_SOYBN, MYB73, K7LLF7_SOYBN, K7MNL7_SOYBN, K7N395_SOYBN, K7N396_SOYBN
Mixed, incl. Beta-glucanase, and Domain of unknown function DUF1664: A0A0R0E6F7, LOC100801567, LOC100785982, C6T7L6_SOYBN, I1K158_SOYBN, I1K447_SOYBN, I1LU96_SOYBN, I1LVS8_SOYBN, I1M4N9_SOYBN, I1MT95_SOYBN, BZIP108, MYB73
Domain of unknown function DUF1664, and Zinc finger, Dof-type: A0A0R0E6F7, I1M4N9_SOYBN, I1MT95_SOYBN, BZIP108, MYB73
Beta-glucanase, and Xyloglucan endotransglucosylase/hydrolase: LOC100801567, LOC100785982, I1K158_SOYBN, I1K447_SOYBN, I1LU96_SOYBN
LURP-one-related: A0A0R0F7U7, C6TLN1_SOYBN, I1KPF9_SOYBN, I1L1Q7_SOYBN, K7MC44_SOYBN
Mixed, incl. Methyladenine glycosylase, and Gamma-glutamylaminecyclotransferase: LOC102667548, C6TJL1_SOYBN, C6TKE8_SOYBN, HIR4, I1J4V3_SOYBN, I1J6K9_SOYBN, I1J7T7_SOYBN, I1JEL0_SOYBN, I1JGP7_SOYBN, I1JKR2_SOYBN, I1JQI7_SOYBN, I1JTD2_SOYBN, I1K7T9_SOYBN, I1KBT9_SOYBN, I1KGT2_SOYBN, I1LJ44_SOYBN, I1LP52_SOYBN, I1MT24_SOYBN, I1NB27_SOYBN, K7K3Q5_SOYBN, K7KWJ8_SOYBN, K7LZ80_SOYBN
Mixed, incl. Gamma-glutamylaminecyclotransferase, and Domain of unknown function DUF255: C6TJL1_SOYBN, HIR4, I1J4V3_SOYBN, I1J7T7_SOYBN, I1JKR2_SOYBN, I1JQI7_SOYBN, I1KBT9_SOYBN, I1LJ44_SOYBN, I1LP52_SOYBN, I1NB27_SOYBN, K7K3Q5_SOYBN, K7LZ80_SOYBN
Domain of unknown function DUF255, and Gamma-glutamylaminecyclotransferase: HIR4, I1J4V3_SOYBN, I1JQI7_SOYBN, I1LJ44_SOYBN, I1NB27_SOYBN, K7LZ80_SOYBN
Methyladenine glycosylase: LOC102667548, C6TKE8_SOYBN, I1J6K9_SOYBN, I1JEL0_SOYBN, I1JGP7_SOYBN, I1JTD2_SOYBN, I1K7T9_SOYBN, I1KGT2_SOYBN, I1MT24_SOYBN, K7KWJ8_SOYBN
Methyladenine glycosylase: LOC102667548, C6TKE8_SOYBN, I1J6K9_SOYBN, I1JEL0_SOYBN, I1KGT2_SOYBN
Mixed, incl. Tetraspani, plant, and Transport and Golgi organisation 2: LOC100781226, LOC100775780, LOC100815633, A0A0R0ILC2, LOC100789618, LOC100786042, LOC100801022, A0A0R0KNB0, A0A0R0KYP7, LOC100797342, C6SYM2_SOYBN, C6T0C4_SOYBN, C6T585_SOYBN, C6T8N2_SOYBN, C6TBX7_SOYBN, C6TIE3_SOYBN, C6TIH8_SOYBN, AP2-4, I1JCX0_SOYBN, I1K6L2_SOYBN, I1KW32_SOYBN, I1LWD7_SOYBN, I1MWN6_SOYBN, I1NBG6_SOYBN, I1NDG8_SOYBN, K7KFS2_SOYBN, K7LGS6_SOYBN, K7MZ02_SOYBN
Mixed, incl. Transport and Golgi organisation 2, and Tetraspani, plant: LOC100781226, LOC100775780, LOC100815633, A0A0R0ILC2, LOC100786042, LOC100801022, A0A0R0KNB0, A0A0R0KYP7, LOC100797342, C6SYM2_SOYBN, C6T585_SOYBN, C6T8N2_SOYBN, C6TIH8_SOYBN, AP2-4, I1K6L2_SOYBN, I1LWD7_SOYBN, I1MWN6_SOYBN, I1NBG6_SOYBN, I1NDG8_SOYBN, K7KFS2_SOYBN, K7LGS6_SOYBN, K7MZ02_SOYBN
Mixed, incl. Transport and Golgi organisation 2: LOC100781226, LOC100801022, A0A0R0KNB0, C6SYM2_SOYBN, C6T585_SOYBN, I1NBG6_SOYBN, K7LGS6_SOYBN
Tetraspani, plant, and Jasmonic acid and ethylene-dependent systemic resistance: LOC100815633, A0A0R0ILC2, LOC100786042, A0A0R0KYP7, LOC100797342, AP2-4, I1K6L2_SOYBN, I1MWN6_SOYBN, K7KFS2_SOYBN, K7MZ02_SOYBN
